Organism: Actinidia chinensis
Source: MapMan bin assignment (PLAZA 5.0)

Genes assigned to this bin (2):
- Actinidia19401
- Actinidia25120

MapMan bin: RNA biosynthesis > DNA-dependent RNA polymerase (Pol) complexes > Pol I-V shared regulatory components > subunit 11
Identifier: 15.1.6.9
Parent bin: RNA biosynthesis > DNA-dependent RNA polymerase (Pol) complexes > Pol I-V shared regulatory components
